Organism: Candidatus Micropelagius thuwalensis. Proteins placed by automatic annotation (unreviewed entries).

Other members. Genes: lspA (RS24_01379, U2XUH4)

Pathway: lipoprotein biosynthesis (signal peptide cleavage) (protein modification) in Candidatus Micropelagius thuwalensis.
